A KEGG organism pathway
Organism: Modestobacter italicus (Prokaryotes > Bacteria > Actinomycetota > Modestobacter)
Derived from the reference map by orthology, which does not show that the pathway is active here.

[Reactions]
di-trans,poly-cis-Undecaprenyl diphosphate => di-trans,poly-cis-Undecaprenyl phosphate. di-trans,poly-cis-Undecaprenyl diphosphate + H2O <=> di-trans,poly-cis-Undecaprenyl phosphate + Orthophosphate (R05627, EC 3.6.1.27). Catalysed by undecaprenyl-diphosphatase: uppP (MODMU_2582).
UDP-N-acetyl-D-glucosamine + di-trans,poly-cis-Undecaprenyl phosphate => N-Acetyl-alpha-D-glucosaminyl-diphospho-ditrans,octacis-undecaprenol. UDP-N-acetyl-D-glucosamine + di-trans,poly-cis-Undecaprenyl phosphate <=> N-Acetyl-alpha-D-glucosaminyl-diphospho-ditrans,octacis-undecaprenol + UMP (R12859, EC 2.7.8.33). Catalysed by UDP-GlcNAc:undecaprenyl-phosphate/decaprenyl-phosphate GlcNAc-1-phosphate transferase: MODMU_4548.

[Other genes on the map]
MODMU_5491: Cell envelope-related function transcriptional attenuator common domain [K01005; EC 2.7.8.-]

The pathway described above: Teichoic acid biosynthesis - Modestobacter italicus
KEGG pathway mmar00552
Class: Metabolism > Glycan biosynthesis and metabolism
